Organism: Digitaria exilis
Source: MapMan bin assignment (PLAZA 5.0)

Component NDUFB1 (2):
Dexi6A01G0014220, Dexi6B01G0012520

Component NDUFB3 (2):
Dexi1A01G0017530, Dexi1B01G0016390

Component NDUFB4 (2):
Dexi5A01G0027060, DexiUA01G0019090

Component NDUFB8 (2):
Dexi9A01G0029500, Dexi9B01G0028380

Component NDUFB9 (2):
Dexi4A01G0023340, Dexi4B01G0022780

Component NDUFB10 (2):
Dexi9B01G0026900, Dexi9A01G0028010

Component NDUFB11 (2):
Dexi2A01G0021420, Dexi6B01G0016450

MapMan bin: Cellular respiration > oxidative phosphorylation > NADH dehydrogenase complex > non-core modules > beta subcomplex
Identifier: 2.4.1.4.2
Parent bin: Cellular respiration > oxidative phosphorylation > NADH dehydrogenase complex > non-core modules
Child terms with annotated genes: Cellular respiration > oxidative phosphorylation > NADH dehydrogenase complex > non-core modules > beta subcomplex > component NDUFB1 (2); Cellular respiration > oxidative phosphorylation > NADH dehydrogenase complex > non-core modules > beta subcomplex > component NDUFB3 (2); Cellular respiration > oxidative phosphorylation > NADH dehydrogenase complex > non-core modules > beta subcomplex > component NDUFB4 (2); Cellular respiration > oxidative phosphorylation > NADH dehydrogenase complex > non-core modules > beta subcomplex > component NDUFB8 (2); Cellular respiration > oxidative phosphorylation > NADH dehydrogenase complex > non-core modules > beta subcomplex > component NDUFB9 (2); Cellular respiration > oxidative phosphorylation > NADH dehydrogenase complex > non-core modules > beta subcomplex > component NDUFB10 (2); Cellular respiration > oxidative phosphorylation > NADH dehydrogenase complex > non-core modules > beta subcomplex > component NDUFB11 (2)
